Organism: Aliirhizobium smilacinae. Proteins placed by automatic annotation (unreviewed entries).

Sub-pathway: acetyl-CoA from acetate
Step 1 of 2: acetate kinase (EC 2.7.2.1). Genes: ackA (FHP24_22295, A0A5C4XFM6)
  acetate + ATP = acetyl phosphate + ADP [RHEA:11352]
Step 2 of 2: phosphate acetyltransferase (EC 2.3.1.8). Genes: FHP24_22290 (A0A5C4XCP6)
  acetyl-CoA + phosphate = acetyl phosphate + CoA [RHEA:19521]

Pathway: acetyl-CoA biosynthesis (metabolic intermediate biosynthesis) in Aliirhizobium smilacinae.
